Formosa sp. Hel1_33_131

Carbohydrate-active enzymes of this genome, by CAZy family (locus or protein name [GenBank protein]).
Taxonomy ID: 1336794
Lineage: cellular organisms; Bacteria; Pseudomonadati; FCB group; Bacteroidota/Chlorobiota group; Bacteroidota; Flavobacteriia; Flavobacteriales; Flavobacteriaceae; Formosa; unclassified Formosa
Glycoside Hydrolases (GH) in 25 proteins; GlycosylTransferases (GT) in 41 proteins; Carbohydrate Esterases (CE) in 2 proteins; Carbohydrate-Binding Modules (CBM) in 12 proteins

GH3
  FORMB_10040 [AOR28054.1]
  FORMB_22600 [AOR29278.1]
GH5
  FORMB_08760 [AOR27927.1]
GH16
  FORMB_24690 [AOR29486.1]
  FORMB_10050 [AOR28055.1]
GH17
  debranched laminarin-specific exo-β-1,3-glucanase ( (FbGH17B; FORMB_24740) [AOR29491.1]
  laminarinase (FbGH17A; FORMB_24720) [AOR29489.1]
  FORMB_24750 [AOR29492.1]
GH18
  FORMB_07300 (fragment) [AOR27782.1]
GH18+GH18
  FORMB_07290 (fragment) [AOR27781.1]
GH23
  FORMB_23870 [AOR29405.1]
GH23+CBM50+CBM50
  FORMB_12760 [AOR28320.1]
GH30
  laminarin-debranching β-1,6-glucosidase (FbGH30; FORMB_24730) [AOR29490.1]
GH73+CBM50
  FORMB_20510 [AOR29079.1]
GH92
  FORMB_02900 [AOR27351.1]
  FORMB_02980 [AOR27359.1]
  FORMB_03000 [AOR27361.1]
  FORMB_02890 [AOR27350.1]
GH113
  FORMB_18490 [AOR28880.1]
  FORMB_17810 [AOR28815.1]
GH149
  FORMB_24710 [AOR29488.1]
GH171
  FORMB_21160 [AOR29144.1]
GH195
  FORMB_02880 [AOR27349.1]
  FORMB_02830 [AOR27344.1]
GT2
  FORMB_08570 [AOR27908.1]
  FORMB_02450 [AOR27307.1]
  FORMB_21640 [AOR29187.1]
  FORMB_01410 [AOR27203.1]
  FORMB_02460 [AOR27308.1]
  FORMB_21070 [AOR29135.1]
  FORMB_08790 [AOR27930.1]
  FORMB_23790 [AOR29397.1]
  FORMB_21080 [AOR29136.1]
  FORMB_08530 [AOR27904.1]
  FORMB_02370 [AOR27299.1]
  FORMB_02430 [AOR27305.1]
  FORMB_07680 [AOR27820.1]
  FORMB_05110 [AOR27564.1]
  FORMB_02420 [AOR27304.1]
  FORMB_23420 [AOR29360.1]
  FORMB_19460 [AOR28976.1]
  FORMB_08560 [AOR27907.1]
  FORMB_03750 (fragment) [AOR27436.1]
GT4
  FORMB_06470 [AOR27700.1]
  FORMB_22220 [AOR29240.1]
  FORMB_22610 [AOR29279.1]
  FORMB_06550 [AOR27708.1]
  FORMB_06450 [AOR27698.1]
  FORMB_13020 [AOR28346.1]
  FORMB_21060 [AOR29134.1]
  FORMB_02470 (fragment) [AOR27309.1]
GT5
  FORMB_13890 (fragment) [AOR28433.1]
GT9
  FORMB_13090 [AOR28353.1]
  FORMB_02400 [AOR27302.1]
GT19
  FORMB_20420 [AOR29070.1]
GT28
  FORMB_06770 [AOR27729.1]
GT30
  FORMB_10030 [AOR28053.1]
GT51
  FORMB_13510 [AOR28395.1]
  FORMB_04380 [AOR27499.1]
GT119
  FORMB_16150 [AOR28655.1]
  FORMB_06780 [AOR27730.1]
GTnc
  FORMB_08750 [AOR27926.1]
  FORMB_12910 [AOR28335.1]
  FORMB_23200 [AOR29338.1]
  FORMB_24090 [AOR29427.1]
CE11
  FORMB_00280 [AOR27091.1]
CE14
  FORMB_01110 [AOR27173.1]
CBM5+CBM5
  FORMB_07280 [AOR27780.1]
CBM50+CBM50+CBM50+CBM50
  FORMB_03620 [AOR27423.1]
CBM102+CBM102
  FORMB_10070 [AOR28057.1]
  FORMB_08430 [AOR27894.1]
CBM102+CBM102+CBM102
  FORMB_13600 [AOR28404.1]
CBM102+CBM102+CBM102+CBM102
  FORMB_24700 [AOR29487.1]
CBM102+GH16
  FORMB_11070 [AOR28154.1]
CBM103
  FORMB_10060 [AOR28056.1]
  FORMB_13610 [AOR28405.1]
CBMnc
  FORMB_08450 [AOR27896.1]